# Galactose metabolism - Arcobacter porcinus
KEGG pathway apoc00052
Organism: Arcobacter porcinus (Prokaryotes > Bacteria > Campylobacterota > Arcobacter)
Projected from a reference pathway through KEGG orthologs, so not all of it need apply to this organism.
Class: Metabolism > Carbohydrate metabolism

## Reactions
* UDP-alpha-D-galactose <=> UDP-glucose. UDP-glucose <=> UDP-alpha-D-galactose (R00291, EC 5.1.3.2). Catalysed by UDP-glucose 4-epimerase: APORC_0930.
* D-Glucose 1-phosphate <=> UDP-glucose. UTP + D-Glucose 1-phosphate <=> Diphosphate + UDP-glucose (R00289, EC 2.7.7.9). Catalysed by UTP--glucose-1-phosphate uridylyltransferase: galU (APORC_0855).
* D-Glucose 1-phosphate <=> alpha-D-Glucose 6-phosphate (R00959, EC 5.4.2.2). Catalysed by phosphomannomutase / phosphoglucomutase: APORC_0856.

## Compounds on the reference map, across all species
UDP-glucose; D-Glucose; UDP-alpha-D-galactose; D-Fructose 6-phosphate; Sucrose; D-Fructose; D-Glucose 1-phosphate; Glycerone phosphate; Glycerol; D-Glyceraldehyde 3-phosphate; D-Galactose; myo-Inositol; D-Mannose; Lactose; alpha-D-Glucose; alpha-D-Galactose 1-phosphate; Raffinose; D-Glyceraldehyde; alpha-D-Glucose 6-phosphate; D-Sorbitol; D-Tagatose; D-Galactonate; alpha-D-Galactose; D-Tagatose 6-phosphate; D-Galactose 6-phosphate; N-Acetyl-D-galactosamine; 2-Dehydro-3-deoxy-D-galactonate; alpha-D-Galactosyl-(1->3)-1D-myo-inositol; 2-Dehydro-3-deoxy-6-phospho-D-galactonate; Stachyose; Galactitol; D-Galactosamine; D-Galactono-1,5-lactone; D-Galactono-1,4-lactone; UDP-alpha-D-galactofuranose; D-Tagatose 1,6-bisphosphate; Lactose 6'-phosphate; Melibiitol; Epimelibiose; 3-beta-D-Galactosyl-sn-glycerol; Melibiose; D-Gal alpha 1->6D-Gal alpha 1->6D-Glucose; Galactan; Galactitol 1-phosphate; N-Acetyl-D-galactosamine 6-phosphate; D-Galactosamine 6-phosphate

## Related pathways
* Glycolysis / Gluconeogenesis; Pentose phosphate pathway; Pentose and glucuronate interconversions; Fructose and mannose metabolism; Amino sugar and nucleotide sugar metabolism
